Thiamine metabolism - Clostridium isatidis
KEGG pathway cia00730
Organism: Clostridium isatidis (Prokaryotes > Bacteria > Clostridia > Clostridium)
Genes are placed on KEGG's reference pathway by orthology. The organism may not use every step.
Class: Metabolism > Metabolism of cofactors and vitamins

Thiamine salvage pathway, HMP/HET => TMP (module M00899, complete in this genome)
Step 1: 5-(2-Hydroxyethyl)-4-methylthiazole => 4-Methyl-5-(2-phosphooxyethyl)thiazole. ATP + 5-(2-Hydroxyethyl)-4-methylthiazole <=> ADP + 4-Methyl-5-(2-phosphooxyethyl)thiazole (R04448, EC 2.7.1.50). Catalysed by hydroxyethylthiazole kinase: BEN51_07780, BEN51_08085.
Step 2: New starting compound: 4-Amino-5-hydroxymethyl-2-methylpyrimidine => 4-Amino-2-methyl-5-(phosphooxymethyl)pyrimidine. ATP + 4-Amino-5-hydroxymethyl-2-methylpyrimidine <=> ADP + 4-Amino-2-methyl-5-(phosphooxymethyl)pyrimidine (R03471, EC 2.7.1.49). Catalysed by hydroxymethylpyrimidine/phosphomethylpyrimidine kinase: BEN51_07770.
Step 3: 4-Amino-2-methyl-5-(phosphooxymethyl)pyrimidine => 4-Amino-5-hydroxymethyl-2-methylpyrimidine diphosphate. ATP + 4-Amino-2-methyl-5-(phosphooxymethyl)pyrimidine <=> ADP + 4-Amino-5-hydroxymethyl-2-methylpyrimidine diphosphate (R04509, EC 2.7.4.7). Catalysed by hydroxymethylpyrimidine/phosphomethylpyrimidine kinase: BEN51_07770.
Step 4: 4-Amino-5-hydroxymethyl-2-methylpyrimidine diphosphate + 4-Methyl-5-(2-phosphooxyethyl)thiazole => Thiamin monophosphate. 4-Amino-5-hydroxymethyl-2-methylpyrimidine diphosphate + 4-Methyl-5-(2-phosphooxyethyl)thiazole <=> Diphosphate + Thiamin monophosphate (R03223, EC 2.5.1.3). Catalysed by thiamine-phosphate pyrophosphorylase: BEN51_07775.

Further reactions
- Adenylyl-[sulfur-carrier protein] => Thiocarboxy-[sulfur-carrier protein]. [Enzyme]-S-sulfanylcysteine + Adenylyl-[sulfur-carrier protein] + Reduced acceptor <=> AMP + Thiocarboxy-[sulfur-carrier protein] + [Enzyme]-cysteine + Acceptor (R07461, EC 2.8.1.4). Catalysed by tRNA uracil 4-sulfurtransferase: BEN51_06145.
- L-Tyrosine => Iminoglycine. L-Tyrosine + S-Adenosyl-L-methionine + Reduced acceptor <=> Iminoglycine + 4-Cresol + 5'-Deoxyadenosine + L-Methionine + Acceptor (R10246, EC 4.1.99.19). Catalysed by 2-iminoacetate synthase: BEN51_06775.
- 4-Amino-5-hydroxymethyl-2-methylpyrimidine diphosphate + 2-(2-Carboxy-4-methylthiazol-5-yl)ethyl phosphate => Thiamin monophosphate. 4-Amino-5-hydroxymethyl-2-methylpyrimidine diphosphate + 2-(2-Carboxy-4-methylthiazol-5-yl)ethyl phosphate <=> Thiamin monophosphate + Diphosphate + CO2 (R10712, EC 2.5.1.3). Catalysed by thiamine-phosphate pyrophosphorylase: BEN51_07775.
- Thiamin monophosphate => Thiamine. Thiamin monophosphate + H2O <=> Thiamine + Orthophosphate (R02135, EC 3.1.3.100). Catalysed by ribosome biogenesis GTPase / thiamine phosphate phosphatase: BEN51_05610.
- Thiamine => Thiamin diphosphate. ATP + Thiamine <=> AMP + Thiamin diphosphate (R00619, EC 2.7.6.2). Catalysed by thiamine pyrophosphokinase: BEN51_05600.
- Thiamin diphosphate => Thiamin monophosphate. Thiamin diphosphate + H2O <=> Thiamin monophosphate + Orthophosphate (R00615, EC 3.6.1.-). Catalysed by ribosome biogenesis GTPase / thiamine phosphate phosphatase: BEN51_05610.
- Thiamin diphosphate => Thiamin triphosphate. Thiamin diphosphate + ADP <=> Thiamin triphosphate + AMP (R11319, EC 2.7.4.3). Catalysed by adenylate kinase: BEN51_01310.
- D-Glyceraldehyde 3-phosphate + Pyruvate => 1-Deoxy-D-xylulose 5-phosphate. Pyruvate + D-Glyceraldehyde 3-phosphate <=> 1-Deoxy-D-xylulose 5-phosphate + CO2 (R05636, EC 2.2.1.7). Catalysed by 1-deoxy-D-xylulose-5-phosphate synthase: BEN51_04120.
- [Enzyme]-cysteine + L-Cysteine => [Enzyme]-S-sulfanylcysteine. [Enzyme]-cysteine + L-Cysteine <=> [Enzyme]-S-sulfanylcysteine + L-Alanine (R07460, EC 2.8.1.7). Catalysed by cysteine desulfurase: BEN51_05860, BEN51_06150.

Modules complete in this genome
- Thiamine salvage pathway, HMP/HET => TMP (M00899)
